RNA processing > RNA surveillance > exosome complex > EXO9 core complex > component MTR3/RRP41L
Panicum hallii, MapMan bin assignment (PLAZA 5.0)

Identifier: 16.4.1.1.9
Parent bin: RNA processing > RNA surveillance > exosome complex > EXO9 core complex

Genes assigned to this bin (1):
- Pahal.2G458000
